A KEGG organism pathway
Organism: Desulfovibrio falkowii (Prokaryotes > Bacteria > Thermodesulfobacteriota > Desulfovibrio)
Genes are placed on KEGG's reference pathway by orthology. The organism may not use every step.
Only part of this genome's gene assignments is listed here.

[Reactions]
  L-Tyrosine <=> 3-(4-Hydroxyphenyl)pyruvate. L-Tyrosine + 2-Oxoglutarate <=> 3-(4-Hydroxyphenyl)pyruvate + L-Glutamate (R00734, EC 2.6.1.9). Catalysed by histidinol-phosphate aminotransferase: hisC (ACF3NB_07255).

The pathway described above: Tyrosine metabolism - Desulfovibrio falkowii
KEGG pathway dfk00350
Class: Metabolism > Amino acid metabolism
